Guanine degradation in Paraburkholderia tuberum

Class: Purine metabolism. Proteins placed by automatic annotation (unreviewed entries).

Sub-pathway: xanthine from guanine
Step 1 of 1: guanine deaminase (EC 3.5.4.3). Genes: SAMN05445850_0648 (A0A1H1AY37)
  guanine + H2O + H(+) = xanthine + NH4(+) [RHEA:14665]
